Small interfering RNA (siRNA) biogenesis

Organism: Caenorhabditis elegans
Source: Reactome R-CEL-426486; GO: siRNA processing (GO:0030422)

Inferred computationally, by protein orthology, from the curated human pathway; names of forms and residue numbers follow that pathway's proteins.

PMID: 24388755, 23511973, 19165215, 15741316, 19239886

Parent pathway: Gene Silencing by RNA

Steps in order:

(1) Dicer cleaves double-stranded RNA to yield double-stranded siRNA
Double-stranded RNA + TARBP2,PRKRA RLC -> TARBP2,PRKRA RLC:duplex siRNA
Compartment: cytosol
Enzyme or catalyst: TARBP2,PRKRA RLC, ribonuclease III activity (active unit: DICER1 (dcr-1)) (EC 3.1.26.3)
Where:
  TARBP2,PRKRA RLC = any of PRKRA:DICER1:AGO1,2,3,4, RISC loading complex
  PRKRA:DICER1:AGO1,2,3,4 = complex of Argonaute, DICER1 (dcr-1), rde-4
  Argonaute = any of alg-1, Homologues of EIF2C1, Homologues of EIF2C3, Homologues of EIF2C4
  Homologues of EIF2C1 = any of sago-1, sago-2, wago-5, alg-3, rde-1, alg-1, csr-1, alg-2, ergo-1, wago-4, tag-76 (alg-4)(1-857), hrde-1, nrde-3, wago-1, ppw-1, ppw-2, wago-10(1-857), vsra-1, alg-5
  Homologues of EIF2C3 = any of sago-1, sago-2, wago-5, alg-3, rde-1, alg-1, csr-1, alg-2, ergo-1, wago-4, tag-76 (alg-4)(1-860), hrde-1, nrde-3, wago-1, ppw-1, ppw-2, wago-10(1-860), vsra-1, alg-5
  Homologues of EIF2C4 = any of sago-1, sago-2, wago-5, alg-3, rde-1, alg-1, csr-1, alg-2, ergo-1, wago-4, tag-76 (alg-4)(1-861), hrde-1, nrde-3, wago-1, ppw-1, ppw-2, wago-10(1-861), vsra-1, alg-5
  RISC loading complex = complex of rde-4, Argonaute, DICER1 (dcr-1)
  TARBP2,PRKRA RLC:duplex siRNA = any of PRKRA:DICER1:AGO1,2,3,4:duplex siRNA, RISC loading complex:duplex siRNA
  PRKRA:DICER1:AGO1,2,3,4:duplex siRNA = complex of duplex siRNA, PRKRA:DICER1:AGO1,2,3,4
  RISC loading complex:duplex siRNA = complex of duplex siRNA, RISC loading complex
PMID: 23063653, 12411505, 23511973, 17452327, 20184375, 18178619, 12411504, 15973356, 22163034, 16357216, 16424907, 16142218, 11201747, 23661684, 23658827, 23251028
Leads to: step 2

(2) Duplex siRNA is loaded into Argonaute
TARBP2,PRKRA RLC:duplex siRNA -> TARBP2,PRKRA:DICER1:Pre-RISC (siRNA)
Compartment: cytosol
Where:
  TARBP2,PRKRA:DICER1:Pre-RISC (siRNA) = any of PRKRA:DICER1:Pre-RISC (siRNA), TARBP2:DICER1:Pre-RISC (siRNA)
  PRKRA:DICER1:Pre-RISC (siRNA) = complex of pre-RISC (siRNA), DICER1 (dcr-1), rde-4
  pre-RISC (siRNA) = any of AGO2:duplex siRNA, AGO1:duplex siRNA, AGO3:duplex siRNA, AGO4:duplex siRNA
  AGO2:duplex siRNA = complex of duplex siRNA, alg-1
  AGO1:duplex siRNA = complex of duplex siRNA, Homologues of EIF2C1
  AGO3:duplex siRNA = complex of duplex siRNA, Homologues of EIF2C3
  AGO4:duplex siRNA = complex of Homologues of EIF2C4, duplex siRNA
  TARBP2:DICER1:Pre-RISC (siRNA) = complex of rde-4, pre-RISC (siRNA), DICER1 (dcr-1)
PMID: 17531811, 23511973, 18178619, 22106413, 15973356, 19966796, 16357216, 20972213, 21726814, 16142218, 23661684, 18842624, 25793518
Leads to: step 3, step 4

(3) AGO2 cleaves passenger strand of duplex siRNA
AGO2:duplex siRNA -> AGO2:cleaved duplex siRNA
Compartment: cytosol
Enzyme or catalyst: AGO2:duplex siRNA, RNA endonuclease activity
Where:
  AGO2:cleaved duplex siRNA = complex of alg-1, duplex siRNA with cleaved passenger strand
PMID: 15284456, 17531811, 18782830, 17932509, 18842624, 21552258, 19401777, 22106413, 19966796, 16271386

(4) Removal of siRNA passenger strand
TARBP2,PRKRA:DICER1:Pre-RISC (siRNA) -> TARBP2,PRKRA:DICER1:RISC (siRNA)
Compartment: cytosol
Where:
  TARBP2,PRKRA:DICER1:RISC (siRNA) = any of PRKRA:DICER1:RISC (siRNA), TARBP2:DICER1:RISC (siRNA)
  PRKRA:DICER1:RISC (siRNA) = complex of RISC (siRNA), DICER1 (dcr-1), rde-4
  RISC (siRNA) = any of AGO2:siRNA, AGO1:siRNA, AGO3:siRNA, AGO4:siRNA
  AGO2:siRNA = complex of siRNA, alg-1
  AGO1:siRNA = complex of siRNA, Homologues of EIF2C1
  AGO3:siRNA = complex of siRNA, Homologues of EIF2C3
  AGO4:siRNA = complex of Homologues of EIF2C4, siRNA
  TARBP2:DICER1:RISC (siRNA) = complex of rde-4, RISC (siRNA), DICER1 (dcr-1)
PMID: 17531811, 23661684, 23511973, 18782830, 17932509, 19401777, 22106413, 19966796, 16271386

Genes (21): alg-1, alg-2, alg-3, alg-4, alg-5, csr-1, dcr-1, ergo-1, hrde-1, nrde-3, ppw-1, ppw-2, rde-1, rde-4, sago-1, sago-2, vsra-1, wago-1, wago-10, wago-4, wago-5